Pyridoxal 5'-phosphate biosynthesis in Pelosinus propionicus DSM 13327

Class: Cofactor biosynthesis. Proteins placed by automatic annotation (unreviewed entries).

Member: pyridoxal 5'-phosphate synthase (glutamine hydrolyzing) (EC 4.3.3.6). Genes: pdxS (SAMN04490355_10077, A0A1I4I996)
  aldehydo-D-ribose 5-phosphate + D-glyceraldehyde 3-phosphate + L-glutamine = pyridoxal 5'-phosphate + L-glutamate + phosphate + 3 H2O + H(+) [RHEA:31507]
Member: pyridoxal 5'-phosphate synthase (glutamine hydrolyzing) (EC 4.3.3.6); glutaminase (EC 3.5.1.2). Genes: pdxT (SAMN04490355_10078, A0A1I4I7T4)
  aldehydo-D-ribose 5-phosphate + D-glyceraldehyde 3-phosphate + L-glutamine = pyridoxal 5'-phosphate + L-glutamate + phosphate + 3 H2O + H(+) [RHEA:31507]
  L-glutamine + H2O = L-glutamate + NH4(+) [RHEA:15889]
